EMBL GEMs Buchnera aphidicola str APS Acyrthosiphon pisum: Tyrosine, Tryptophan, and Phenylalanine Metabolism
Organism: Buchnera aphidicola str APS Acyrthosiphon pisum
17 reactions and 13 genes.
The model file names no subsystems; reactions are grouped by the subsystem or pathway that their identifiers have in BiGG, VMH, KEGG or MetaCyc, so a group may be only a fragment of its pathway.

1. 3-deoxy-D-arabino-heptulosonate 7-phosphate synthetase (DDPA), EC 2.5.1.54
   D-Erythrose 4-phosphate + H2O + Phosphoenolpyruvate → 2-Dehydro-3-deoxy-D-arabino-heptonate 7-phosphate + Phosphate  (cytosol)
   Genes: NP_239956.1

2. 3-dehydroquinate synthase (DHQS), EC 4.2.3.4
   2-Dehydro-3-deoxy-D-arabino-heptonate 7-phosphate → 3-Dehydroquinate + Phosphate  (cytosol)
   Genes: NP_240345.1

3. 3-dehydroquinate dehydratase, irreversible (DHQTi), EC 4.2.1.10
   3-Dehydroquinate → 3-Dehydroshikimate + H2O  (cytosol)
   Genes: NP_240216.1

4. Shikimate dehydrogenase (SHK3Dr), EC 1.1.1.282
   3-Dehydroshikimate + H+ + Nicotinamide adenine dinucleotide phosphate - reduced ⇌ Nicotinamide adenine dinucleotide phosphate + Shikimate  (cytosol)
   Genes: NP_240300.1

5. Shikimate kinase (SHKK), EC 2.7.1.71
   ATP + Shikimate → ADP + H+ + Shikimate 5-phosphate  (cytosol)
   Genes: NP_240346.1

6. 3-phosphoshikimate 1-carboxyvinyltransferase (PSCVT), EC 2.5.1.19
   Phosphoenolpyruvate + Shikimate 5-phosphate ⇌ 5-O-(1-Carboxyvinyl)-3-phosphoshikimate + Phosphate  (cytosol)
   Genes: NP_240133.1

7. Chorismate synthase (CHORS), EC 4.2.3.5
   5-O-(1-Carboxyvinyl)-3-phosphoshikimate → Chorismate + Phosphate  (cytosol)
   Genes: NP_239930.1

8. Anthranilate synthase (ANS), EC 4.1.3.27
   Chorismate + L-Glutamine → Anthranilate + L-Glutamate + H+ + Pyruvate  (cytosol)
   Genes: NP_057962.1 and NP_240104.1

9. Anthranilate phosphoribosyltransferase (ANPRT), EC 2.4.2.18
   Anthranilate + 5-Phospho-alpha-D-ribose 1-diphosphate → Diphosphate + N-(5-Phospho-D-ribosyl)anthranilate  (cytosol)
   Genes: NP_240104.1

10. Phosphoribosylanthranilate isomerase (irreversible) (PRAIi), EC 5.3.1.24
   N-(5-Phospho-D-ribosyl)anthranilate → 1-(2-Carboxyphenylamino)-1-deoxy-D-ribulose 5-phosphate  (cytosol)
   Genes: NP_240103.1

11. Indole-3-glycerol-phosphate synthase (IGPS), EC 4.1.1.48
   1-(2-Carboxyphenylamino)-1-deoxy-D-ribulose 5-phosphate + H+ → C'-(3-Indolyl)-glycerol 3-phosphate + CO2 + H2O  (cytosol)
   Genes: NP_240103.1

12. Tryptophan synthase (indoleglycerol phosphate) (TRPS1), EC 4.2.1.20
   C'-(3-Indolyl)-glycerol 3-phosphate + L-Serine → Glyceraldehyde 3-phosphate + H2O + L-Tryptophan  (cytosol)
   Genes: NP_240101.1 and NP_240102.1

13. Tryptophan synthase (indoleglycerol phosphate) (TRPS3), EC 4.2.1.20
   C'-(3-Indolyl)-glycerol 3-phosphate → Glyceraldehyde 3-phosphate + Indole  (cytosol)
   Genes: NP_240101.1 and NP_240102.1

14. Tryptophan synthase (indole) (TRPS2), EC 4.2.1.20
   Indole + L-Serine → H2O + L-Tryptophan  (cytosol)
   Genes: NP_240101.1 and NP_240102.1

15. Phenylalanine transaminase (PHETA1), EC 2.6.1.9
   2-Oxoglutarate + L-Phenylalanine ⇌ L-Glutamate + Phenylpyruvate  (cytosol)

16. Chorismate mutase (CHORM), EC 5.4.99.5
   Chorismate → Prephenate  (cytosol)
   Genes: NP_240209.1

17. Prephenate dehydratase (PPNDH), EC 4.2.1.91
   H+ + Prephenate → CO2 + H2O + Phenylpyruvate  (cytosol)
   Genes: NP_240209.1